External stimuli response > damage > elicitor peptide precursor (proPEP)
Magnolia biondii, MapMan bin assignment (PLAZA 5.0)

Identifier: 26.8.1
Parent bin: External stimuli response > damage

Genes assigned to this bin (1):
- MBI02_g35951_MAGBIO
